Organism: Solanum tuberosum
Source: MapMan bin assignment (Mercator4 v7, UniTato)

Genes assigned to this bin (1):
- Soltu.DM.04G034750

MapMan bin: Protein biosynthesis > organellar translation machinery > plastidial ribosome biogenesis > small ribosomal subunit proteome > component *(uS9c)
Identifier: 17.6.2.3.9
Parent bin: Protein biosynthesis > organellar translation machinery > plastidial ribosome biogenesis > small ribosomal subunit proteome
